EMBL GEMs Meiothermus timidus DSM 17022: genome-scale metabolic model of Meiothermus timidus DSM 17022
Built automatically with CarveMe from the RefSeq genome (Machado et al. 2018, PMID 30192979).

The model has 1429 reactions, 1036 metabolites and 728 genes. Metabolites by compartment: cytosol 820, periplasm 112, extracellular space 104.
The model file names no subsystems; reactions are grouped by the subsystem or pathway that their identifiers have in BiGG, VMH, KEGG or MetaCyc, so a group may be only a fragment of its pathway.

Subsystems (reactions, genes):
- Cofactor and Prosthetic Group Biosynthesis: 118, 91
- Cell Envelope Biosynthesis: 116, 35
- Exchange and demand reactions: 110, 0
- Glycerophospholipid metabolism: 93, 14
- Nucleotide Salvage Pathway: 87, 51
- Alternate Carbon Metabolism: 86, 81
- Transport, Inner Membrane: 79, 55
- Transport: 59, 61
- Membrane Lipid Metabolism: 53, 25
- Inorganic Ion Transport and Metabolism: 39, 21
- Arginine and proline metabolism: 33, 40
- Purine and Pyrimidine Biosynthesis: 23, 22
- Glycolysis / Gluconeogenesis: 23, 38
- Methionine Metabolism: 22, 13
- Tyrosine, Tryptophan, and Phenylalanine Metabolism: 22, 26
- Transport, Outer Membrane Porin: 21, 0
- Valine, leucine, and isoleucine metabolism: 18, 15
- Transport, extracellular: 18, 11
- Reactions with no subsystem: 16, 10
- Cysteine Metabolism: 15, 17
- Citric Acid Cycle: 13, 19
- Folate Metabolism: 13, 11
- Histidine metabolism: 13, 15
- Pentose phosphate pathway: 13, 17
- Vitamins and Cofactor Biosynthesis: 12, 12
- Threonine and Lysine Metabolism: 12, 13
- Oxidative Phosphorylation: 11, 14
- Aromatic Compound degradation: 10, 4
- Murein Recycling: 10, 6
- Amino acids and related molecules: 10, 7
- Nucleotides and nucleic acids: 9, 6
- Membrane Metabolism: 9, 1
- Nitrogen metabolism: 8, 4
- Pyruvate metabolism: 7, 5
- Glycine and Serine Metabolism: 7, 5
- Carbohydrates and related molecules: 7, 4
- Anaplerotic Reactions: 7, 9
- 4 hydroxyphenylacetate catabolism: 6, 5
- Transport, Outer Membrane: 6, 0
- Aromatic Compounds Degradation, B Ketoadipate pathway: 6, 7
- Galactose metabolism: 6, 2
- Lipids: 6, 4
- Amino Acid Metabolism: 6, 8
- Alanine and Aspartate Metabolism: 6, 9
- Lysine metabolism: 6, 6
- Xylan Metabolism: 6, 2
- Pyrimidine metabolism: 5, 4
- Central Metabolism: 5, 9
- Glyoxylate and dicarboxylate metabolism: 5, 7
- Lysine biosynthesis: 4, 2
- Methylglyoxal Metabolism: 4, 6
- Valine, leucine and isoleucine degradation: 4, 2
- NAD Metabolism: 4, 3
- Lipopolysaccharide Biosynthesis / Recycling: 4, 0
- Fatty Acid Degradation: 3, 3
- Riboflavin metabolism: 3, 2
- Propanoate metabolism: 3, 3
- Sulfur metabolism: 3, 1
- Starch and sucrose metabolism: 3, 3
- Purine metabolism: 3, 3
- Folate biosynthesis: 3, 3
- Fatty acid activation: 3, 3
- Phosphate and sulfur: 3, 1
- Energy Metabolism: 3, 1
- Glutamate metabolism: 3, 4
- Glycine, serine, alanine, and threonine metabolism: 3, 3
- Murein Biosynthesis: 3, 2
- Pentose and glucuronate interconversions: 3, 2
- Tyrosine metabolism: 2, 2
- Nucleotide Metabolism: 2, 2
- Nucleotides: 2, 2
- TCA cycle: 2, 2
- Glycerolipid metabolism: 2, 2
- Redox Metabolism: 2, 2
- Tryptophan metabolism: 2, 5
- Butanoate metabolism: 2, 2
- Aromatic Compounds Degradation, Toluene Pathway: 2, 2
- Fructose and mannose metabolism: 2, 4
- Glucan Metabolism: 2, 2
- Laminarine Metabolism: 2, 2
- Mannitol Metabolism: 2, 1
- Biomass and maintenance functions: 2, 2
- Gluconeogenesis: 2, 2
- Respiration: 2, 1
- Benzoate degradation: 1, 1
- Pyruvate Met: 1, 1
- Thiamine metabolism: 1, 1
- IMP Biosynthesis: 1, 2
- Stickland Reaction: 1, 1
- beta-Alanine metabolism: 1, 0
- Respiratory chain: 1, 0
- ROS Detoxification: 1, 0
- Cellulose Metabolism: 1, 0
- Other Amino Acid Metabolism: 1, 1
- UTP/CTP de novo Synthesis: 1, 1
- Pyrimidine catabolism: 1, 1
- Fatty Acid Metabolism: 1, 0
- Fatty acid synthesis: 1, 0
- Methane metabolism: 1, 2
- Wood Ljungadhl Pathway: 1, 1
- Membrane bioenergetics: 1, 1
- Photosynthesis: 1, 0
- Glycine, serine and threonine metabolism: 1, 0
- One carbon pool by folate: 1, 1
- Putative Transporters: 1, 1
- Glutathione metabolism: 1, 0
- Terpenoid backbone biosynthesis: 1, 1
- Citrate cycle (TCA cycle): 1, 1
- Polyprenyl Metabolism: 1, 1
- 1 2 Propanediol Catabolism: 1, 1
- Inositol Metabolism: 1, 1
- Nicotinate and nicotinamide metabolism: 1, 1
- Other: 1, 0
- Glyoxylate Metabolism: 1, 0
- Photorespiration/Glyoxylate Degredation: 1, 0
- CoA Biosynthesis: 1, 1
- Calvin cycle/Pentose phosphate pathway: 1, 1
- Vitamin B6 metabolism: 1, 2
- ATP-driven transport: 1, 3
- Carbon fixation: 1, 2
- Secondary transporters: 1, 0
- Alanine, aspartate and glutamate metabolism: 1, 1
- Oxidoreduction of electron transfer metabolites: 1, 1
- Sulfur Cysteine and methionine metabolism: 1, 1
- Lipopolysaccharide biosynthesis: 1, 1
- Cofactor and Prosthetic Group Metabolism: 1, 3
- Aminosugar metabolism: 1, 1
- UREA CYCLE: 1, 0

Biomass reaction Biomass reaction: 0.000215957 10-Formyltetrahydrofolate + 0.497466 L-Alanine + 0.000215957 S-Adenosyl-L-methionine + 0.286451 L-Arginine + 0.233442 L-Asparagine + 0.233442 L-Aspartate + 52.4155 ATP + 0.00504062 Calcium + 0.00504062 Chloride + 0.000557809 Coenzyme A + 9.68419e-05 Co2+ + 0.129292 CTP + 0.000686609 Cu2+ + 0.0886878 L-Cysteine + 0.0253397 DATP + 0.0261638 DCTP + 0.0261638 DGTP + 0.0253397 DTTP + 0.000215957 Flavin adenine dinucleotide oxidized + 0.00650293 Fe2+ + 0.00756142 Fe3+ + 0.254849 L-Glutamine + 0.254849 L-Glutamate + 0.59329 Glycine + 0.208303 GTP + 47.0666 H2O + 0.0917461 L-Histidine + 0.281354 L-Isoleucine + 0.189029 Potassium + 0.436303 L-Leucine + 0.332324 L-Lysine + 0.148832 L-Methionine + 0.00840103 Magnesium + 0.000215957 5,10-Methylenetetrahydrofolate + 0.000669178 Mn2+ + 9.68419e-05 Menaquinol 8 + 0.00177318 Nicotinamide adenine dinucleotide + 0.000432883 Nicotinamide adenine dinucleotide phosphate + 0.179414 L-Phenylalanine + 0.214074 L-Proline + 0.000215957 Pyridoxal 5'-phosphate + 0.000215957 Riboflavin + 0.208977 L-Serine + 0.004201 Sulfate + 0.000215957 5,6,7,8-Tetrahydrofolate + 0.000215957 Thiamine diphosphate + 0.245675 L-Threonine + 0.0550478 L-Tryptophan + 0.133541 L-Tyrosine + 0.0968419 Undecaprenyl-diphospho-N-acetylmuramoyl-(N-acetylglucosamine)-L-ala-D-glu-meso-2,6-diaminopimeloyl-D-ala-D-ala + 0.139553 UTP + 0.409798 L-Valine + 0.000330231 Zinc => 52.2462 ADP + 52.2462 H+ + 52.242 Phosphate + 0.749462 Diphosphate